Sulfur metabolism - Clostridium ljungdahlii
KEGG pathway clj00920
Organism: Clostridium ljungdahlii (Prokaryotes > Bacteria > Clostridia > Clostridium)
Derived from the reference map by orthology, which does not show that the pathway is active here.
Class: Metabolism > Energy metabolism

Cysteine biosynthesis, serine => cysteine (module M00021, complete in this genome)
Step 1: L-Serine => O-Acetyl-L-serine. L-Serine + Acetyl-CoA <=> O-Acetyl-L-serine + CoA (R00586, EC 2.3.1.30). Catalysed by serine O-acetyltransferase: cysE (CLJU_c39300).
Step 2: O-Acetyl-L-serine + Hydrogen sulfide => L-Cysteine. O-Acetyl-L-serine + Hydrogen sulfide <=> L-Cysteine + Acetate (R00897, EC 2.5.1.47). Catalysed by cysteine synthase: CLJU_c39310, cysK (CLJU_c24370), CLJU_c08270.

Further reactions
  Sulfite <=> Hydrogen sulfide. Hydrogen sulfide + 3 NADP+ + 3 H2O <=> Sulfite + 3 NADPH + 3 H+ (R00858, EC 1.8.1.2). Catalysed by anaerobic sulfite reductase subunit C: asrC (CLJU_c23750); anaerobic sulfite reductase subunit A: asrA2 (CLJU_c25470), asrA1 (CLJU_c23770); anaerobic sulfite reductase subunit B: asrB2 (CLJU_c25480), asrB1 (CLJU_c23760).
  3'-Phosphoadenylyl sulfate => Adenylyl sulfate. 3'-Phosphoadenylyl sulfate + H2O <=> Adenylyl sulfate + Orthophosphate (R00508, EC 3.1.3.7). Catalysed by bifunctional oligoribonuclease and PAP phosphatase NrnA: CLJU_c13170.
  Sulfite <=> Hydrogen sulfide. Sulfite + 3 NADH + 3 H+ <=> Hydrogen sulfide + 3 NAD+ + 3 H2O (R10146). Catalysed by anaerobic sulfite reductase subunit C: asrC; anaerobic sulfite reductase subunit A: asrA2, asrA1; anaerobic sulfite reductase subunit B: asrB2, asrB1.
  L-Homoserine => O-Succinyl-L-homoserine. Succinyl-CoA + L-Homoserine <=> CoA + O-Succinyl-L-homoserine (R01777, EC 2.3.1.46). Catalysed by homoserine O-succinyltransferase/O-acetyltransferase: metA (CLJU_c24330).

Other genes on the map
  CLJU_c18330: ABC-type nitrate/sulfonate/bicarbonate transport systems periplasmic components-like protein [K15553]
  CLJU_c18310: predicted ABC nitrate/sulfonate/bicarbonate family transporter, permease component [K15554]
  CLJU_c18320: predicted ABC nitrate/sulfonate/bicarbonate family transporter, ATPase component [K15555; EC 7.6.2.14]

Modules complete in this genome
  Cysteine biosynthesis, serine => cysteine (M00021)
